Organism: Malus domestica
Source: MapMan bin assignment (PLAZA 5.0)

Microtubular network (195):
MD02G1047000, MD08G1078700, MD12G1092800, MD14G1235900, MD10G1342500, MD17G1190200, MD08G1210600, MD04G1119500, MD01G1201800, MD03G1206600, MD14G1103900, MD11G1228000, MD02G1106300, MD05G1303500, MD10G1152500, MD01G1046900, MD02G1141000, MD16G1114300, MD12G1004700, MD03G1105700, MD11G1176500, MD10G1197400, MD09G1177200, MD03G1113900, MD08G1202900,
MD06G1203200, MD14G1043400, MD12G1124300, MD04G1104400, MD03G1037300, MD12G1141700, MD11G1118200, MD06G1083300, MD15G1017200, MD04G1077000, MD14G1089300, MD03G1189700, MD03G1162300, MD17G1193800, MD15G1149900, MD06G1219700, MD04G1226800, MD07G1169900, MD03G1080000, MD04G1045400, MD14G1054400, MD06G1158500, MD06G1191400, MD09G1113600, MD13G1216300,
MD12G1219400, MD14G1226600, MD12G1223800, MD12G1243800, MD15G1398700, MD01G1103200, MD16G1059900, MD04G1196400, MD03G1162400, MD10G1282700, MD15G1248100, MD03G1200100, MD17G1018200, MD00G1019700, MD03G1105800, MD03G1001300, MD05G1058100, MD17G1049700, MD09G1017400, MD16G1028300, MD16G1209200, MD12G1209400, MD00G1140500, MD02G1201700, MD00G1186200,
MD08G1095500, MD15G1385300, MD14G1085100, MD08G1150300, MD17G1019000, MD02G1135300, MD16G1139300, MD06G1082200, MD15G1065700, MD09G1068700, MD15G1011800, MD11G1005100, MD15G1313400, MD17G1061700, MD15G1388700, MD10G1111800, MD06G1067900, MD01G1204800, MD14G1197800, MD01G1076100, MD03G1004400, MD04G1205300, MD12G1028000, MD00G1028900, MD10G1065900,
MD11G1222000, MD16G1092400, MD12G1234000, MD11G1084600, MD15G1125300, MD17G1065900, MD07G1205000, MD13G1061400, MD14G1220100, MD08G1198000, MD09G1018500, MD12G1136800, MD16G1282300, MD15G1253500, MD04G1129000, MD01G1131600, MD02G1062500, MD14G1074400, MD08G1162500, MD12G1076000, MD14G1229400, MD16G1167300, MD02G1110400, MD11G1038400, MD04G1023400,
MD12G1044500, MD05G1269400, MD11G1178600, MD09G1074500, MD09G1049500, MD15G1305400, MD14G1110000, MD05G1336300, MD02G1005400, MD15G1348000, MD13G1167700, MD05G1213600, MD09G1208700, MD15G1036000, MD06G1226500, MD03G1037400, MD14G1003200, MD05G1106800, MD08G1010800, MD16G1221700, MD07G1270800, MD15G1226100, MD14G1028400, MD06G1089300, MD15G1066500,
MD10G1088400, MD15G1138800, MD11G1133700, MD14G1105100, MD07G1080100, MD00G1086100, MD03G1288900, MD15G1223600, MD11G1206000, MD02G1176500, MD07G1179700, MD02G1178500, MD10G1111600, MD07G1145100, MD10G1063300, MD14G1053100, MD13G1256500, MD17G1103700, MD15G1288400, MD03G1292600, MD00G1176100, MD10G1311800, MD04G1143700, MD08G1012800, MD14G1084500,
MD13G1207700, MD15G1077800, MD12G1158100, MD14G1213800, MD13G1280700, MD13G1091800, MD11G1038500, MD11G1309000, MD17G1149100, MD15G1190300, MD09G1211100, MD01G1140700, MD06G1216000, MD13G1060700, MD03G1212900, MD02G1233800, MD03G1160900, MD12G1055200, MD02G1233500, MD12G1054300

Microfilament network (174):
MD04G1201400 MD08G1198300 MD15G1089500 MD03G1260100 MD04G1227500 MD11G1280400 MD15G1129300 MD10G1172900 MD16G1004100 MD15G1049200 MD10G1328200 MD07G1198000 MD03G1265000 MD01G1122300 MD11G1144400 MD15G1199600 MD01G1044400 MD14G1072600 MD03G1097900 MD14G1205600 MD04G1127400 MD12G1244200 MD05G1037000 MD17G1258500 MD03G1213400
MD10G1188400 MD17G1143300 MD08G1072000 MD01G1055300 MD10G1247000 MD00G1143700 MD12G1244600 MD10G1190500 MD09G1007700 MD01G1133700 MD04G1200300 MD12G1252900 MD07G1269800 MD09G1201100 MD12G1212900 MD07G1129600 MD15G1416400 MD17G1091400 MD10G1147000 MD03G1265300 MD06G1127300 MD02G1020300 MD02G1085600 MD10G1151800 MD07G1236600
MD15G1212800 MD04G1168300 MD13G1226900 MD07G1191800 MD02G1068000 MD07G1140000 MD03G1098000 MD01G1170000 MD16G1228100 MD06G1079800 MD06G1017200 MD15G1182100 MD03G1050500 MD12G1140800 MD02G1216700 MD17G1259000 MD05G1250500 MD16G1128900 MD12G1215100 MD10G1279900 MD12G1056900 MD03G1156800 MD03G1095300 MD10G1039400 MD06G1183700
MD15G1039700 MD15G1162300 MD01G1001600 MD10G1123400 MD10G1231300 MD05G1184900 MD02G1067900 MD09G1156800 MD12G1074400 MD15G1147100 MD11G1285200 MD05G1203200 MD08G1152700 MD04G1227800 MD05G1152500 MD04G1122600 MD09G1263700 MD11G1298500 MD16G1106100 MD13G1246200 MD13G1021300 MD17G1109900 MD11G1144300 MD06G1182500 MD16G1197900
MD11G1110300 MD14G1189800 MD02G1043600 MD04G1178200 MD03G1219000 MD05G1197900 MD10G1221300 MD07G1236000 MD00G1193100 MD08G1240500 MD11G1207500 MD14G1188500 MD13G1085100 MD16G1232500 MD11G1052600 MD13G1105900 MD14G1142600 MD05G1201700 MD02G1320700 MD05G1300900 MD15G1153000 MD16G1022600 MD03G1047600 MD03G1190800 MD02G1003800
MD14G1101700 MD11G1237000 MD17G1011600 MD07G1293000 MD13G1197900 MD03G1071900 MD15G1163100 MD15G1295600 MD06G1198000 MD09G1103500 MD01G1073200 MD01G1201600 MD10G1076900 MD07G1236900 MD15G1199500 MD16G1217900 MD12G1181800 MD12G1193800 MD12G1093800 MD14G1132900 MD10G1184500 MD11G1050100 MD15G1385600 MD10G1041000 MD02G1018300
MD00G1056700 MD09G1119000 MD11G1228300 MD09G1201400 MD16G1084300 MD10G1159100 MD07G1103100 MD16G1224900 MD05G1354100 MD15G1433700 MD01G1039700 MD00G1192700 MD13G1003300 MD05G1119700 MD04G1012700 MD15G1312100 MD05G1159000 MD05G1067200 MD12G1138800 MD16G1253700 MD08G1109600 MD10G1040900 MD14G1056700 MD01G1222400

Actin and tubulin folding (37):
MD01G1031400, MD02G1232800, MD02G1313300, MD03G1164100, MD03G1270500, MD04G1012500, MD04G1052300, MD04G1225700, MD05G1043000, MD05G1219100, MD05G1284500, MD06G1047900, MD06G1222400, MD07G1008800, MD07G1009100, MD07G1080900, MD08G1005100, MD09G1086000, MD09G1235600, MD10G1201400, MD10G1262900, MD12G1242900, MD13G1003600, MD13G1106100, MD13G1150800,
MD13G1231800, MD14G1231500, MD15G1004500, MD15G1395400, MD16G1003800, MD16G1106300, MD16G1151300, MD16G1194400, MD16G1236600, MD17G1104900, MD17G1264300, MD17G1264600

Nuclear dynamics (24):
MD02G1191400, MD02G1266700, MD03G1043100, MD04G1187100, MD05G1001800, MD06G1109600, MD07G1053000, MD08G1130500, MD09G1077300, MD09G1082900, MD10G1003000, MD11G1046100, MD12G1002900, MD12G1003000, MD12G1200500, MD13G1048500, MD13G1054600, MD14G1002300, MD14G1130600, MD15G1108600, MD15G1302600, MD16G1049800, MD16G1053400, MD17G1067700

Plastid movement (16):
MD13G1047800, MD15G1213000, MD02G1085800, MD15G1083600, MD08G1067600, MD00G1019700, MD09G1256700, MD17G1250200, MD08G1032500, MD15G1054100, MD06G1110300, MD15G1029200, MD15G1349600, MD15G1313400, MD08G1162900, MD08G1102100

Membrane-cell wall interface (6):
MD15G1269200, MD13G1257200, MD04G1049400, MD05G1070600, MD02G1154800, MD10G1081600

Endoplasmic membrane interface (12):
MD13G1174400, MD02G1209600, MD00G1052100, MD07G1116700, MD06G1060200, MD16G1175900, MD04G1051600, MD07G1115600, MD00G1043700, MD12G1230200, MD02G1210500, MD06G1048500

MapMan bin: Cytoskeleton organisation
Identifier: 20
Child terms with annotated genes: Cytoskeleton organisation > microtubular network (195); Cytoskeleton organisation > microfilament network (174); Cytoskeleton organisation > actin and tubulin folding (37); Cytoskeleton organisation > nuclear dynamics (24); Cytoskeleton organisation > plastid movement (16); Cytoskeleton organisation > cytoskeleton-plasma membrane-cell wall interface (6); Cytoskeleton organisation > endoplasmic reticulum-cytoskeleton-plasma membrane interface (12)
